One subsystem of EMBL GEMs Mycobacterium simiae MO323, a genome-scale metabolic model of Mycobacterium simiae MO323: 88 reactions and 62 genes.
The model file names no subsystems; reactions are grouped by the subsystem or pathway that their identifiers have in BiGG, VMH, KEGG or MetaCyc, so a group may be only a fragment of its pathway.

reaction | equation | compartment | EC | gene rule | PMID
Adenylate kinase | AMP + ATP <=> 2 ADP | cytosol | 2.7.4.3 | WP_061558352.1 | -
Adentylate kinase (GTP) | AMP + GTP <=> ADP + GDP | cytosol | 2.7.4.4 | WP_061558352.1 | -
Adenylate cyclase | ATP => CAMP + Diphosphate | cytosol | 4.6.1.1 | WP_044505872.1 or WP_061556142.1 or WP_061556189.1 or WP_061556334.1 or WP_061556581.1 or WP_061559401.1 or (WP_044508778.1 and WP_061556518.1) | -
3',5'-cyclic-nucleotide phosphodiesterase | CAMP + H2O => AMP + H+ | cytosol | 3.1.4.53 | WP_061558362.1 or WP_082811544.1 | -
ADPribose diphosphatase | ADPribose + H2O => AMP + 2 H+ + Alpha-D-Ribose 5-phosphate | cytosol | 3.6.1.13 | WP_061555492.1 or WP_061556548.1 or WP_061557658.1 or WP_061559372.1 | -
Ap4A synthetase | 2 ATP + H+ => P1,P4-Bis(5'-adenosyl) tetraphosphate + Diphosphate | cytosol | 2.7.7 | WP_061557387.1 | -
Ap4A hydrolase | P1,P4-Bis(5'-adenosyl) tetraphosphate + H2O => 2 ADP + 2 H+ | cytosol | 3.6.1.41 | WP_061559157.1 | -
ATP amine hydrolysis (spontaneous) | ATP + H+ + H2O => ITP + Ammonium | cytosol | 3.5.4.18 | none (spontaneous) | -
Adentylate kinase (ITP) | AMP + ITP <=> ADP + IDP | cytosol | - | WP_061558352.1 | -
Nucleoside-triphosphatase (ITP) | H2O + ITP => H+ + IDP + Phosphate | cytosol | 3.6.1.5 | WP_061558558.1 | -
Nucleoside triphosphate pyrophosphorylase (itp) | H2O + ITP => H+ + IMP + Diphosphate | cytosol | 3.6.1.8 | WP_061556502.1 | -
5'-nucleotidase (IMP) | H2O + IMP => Inosine + Phosphate | cytosol | 3.1.3.5 | WP_061557574.1 | -
Inosine hydrolase | H2O + Inosine => Hypoxanthine + D-Ribose | cytosol | 3.2.2.8 | WP_061558425.1 | -
Hypoxanthine dehydrogenase | H2O + Hypoxanthine + NAD+ => H+ + NADH + Xanthine | cytosol | 1.17.1.4 | WP_061558117.1 | -
Purine-nucleoside phosphorylase (Xanthosine) | Phosphate + Xanthosine <=> Alpha-D-Ribose 1-phosphate + Xanthine | cytosol | 2.4.2.1 | WP_082811482.1 | -
Purine-nucleoside phosphorylase (Adenosine) | Adenosine + Phosphate <=> Adenine + Alpha-D-Ribose 1-phosphate | cytosol | 2.4.2.1 | WP_082811482.1 | -
Adenine deaminase | Adenine + H+ + H2O => Hypoxanthine + Ammonium | cytosol | 3.5.4.2 | WP_061558908.1 | -
Hypoxanthine phosphoribosyltransferase (Hypoxanthine) | Hypoxanthine + 5-Phospho-alpha-D-ribose 1-diphosphate => IMP + Diphosphate | cytosol | 2.4.2.8 | WP_061557406.1 | -
Purine-nucleoside phosphorylase (Inosine) | Inosine + Phosphate <=> Hypoxanthine + Alpha-D-Ribose 1-phosphate | cytosol | 2.4.2.15 | WP_082811482.1 | -
Purine-nucleoside phosphorylase (Deoxyinosine) | Deoxyinosine + Phosphate <=> 2-Deoxy-D-ribose 1-phosphate + Hypoxanthine | cytosol | 2.4.2.4 | WP_082811482.1 | -
Purine-nucleoside phosphorylase (Deoxyadenosine) | Deoxyadenosine + Phosphate <=> 2-Deoxy-D-ribose 1-phosphate + Adenine | cytosol | 2.4.2.1 | WP_082811482.1 | -
Purine-nucleoside phosphorylase (Deoxyguanosine) | Deoxyguanosine + Phosphate <=> 2-Deoxy-D-ribose 1-phosphate + Guanine | cytosol | 2.4.2.4 | WP_082811482.1 | -
Thymidine phosphorylase | Phosphate + Thymidine <=> 2-Deoxy-D-ribose 1-phosphate + Thymine | cytosol | 2.4.2.4 | WP_061558463.1 | -
Guanine deaminase | Guanine + H+ + H2O => Ammonium + Xanthine | cytosol | 3.5.4.3 | WP_061558076.1 or WP_061559874.1 | -
Xanthine dehydrogenase | H2O + NAD+ + Xanthine => H+ + NADH + Urate | cytosol | 1.17.1.4 | WP_061558117.1 | -
Purine-nucleoside phosphorylase (Guanosine) | Guanosine + Phosphate <=> Guanine + Alpha-D-Ribose 1-phosphate | cytosol | 2.4.2.15 | WP_082811482.1 | -
Adenine phosphoribosyltransferase | Adenine + 5-Phospho-alpha-D-ribose 1-diphosphate => AMP + Diphosphate | cytosol | 2.4.2.8 | WP_061560207.1 | -
Cytosine deaminase | Cytosine + H+ + H2O => Ammonium + Uracil | cytosol | 3.5.4.1 | WP_061557547.1 | -
Uracil phosphoribosyltransferase | 5-Phospho-alpha-D-ribose 1-diphosphate + Uracil => Diphosphate + UMP | cytosol | 2.4.2.9 | WP_044511308.1 or WP_061558470.1 | -
5'-nucleotidase (UMP) | H2O + UMP => Phosphate + Uridine | cytosol | 3.1.3.5 | WP_061557574.1 | -
UMP kinase | ATP + UMP <=> ADP + UDP | cytosol | 2.7.4.4 | WP_044510808.1 or WP_061555496.1 | -
Cytidylate kinase (CMP) | ATP + CMP <=> ADP + CDP | cytosol | 2.7.4.25 | WP_061555496.1 | -
Nucleoside-diphosphate kinase (ATP:CDP) | ATP + CDP <=> ADP + CTP | cytosol | 2.7.4.6 | WP_044507082.1 | -
Nucleoside-triphosphatase (CTP) | CTP + H2O => CDP + H+ + Phosphate | cytosol | 3.6.1.5 | WP_061558558.1 | -
Ribonucleoside-diphosphate reductase (CDP) | CDP + Reduced thioredoxin => DCDP + H2O + Oxidized thioredoxin | cytosol | 1.17.4.1 | WP_044509079.1 or WP_044511426.1 or (WP_061560137.1 and WP_082811524.1) | -
Cytidylate kinase (dCMP) | ATP + DCMP <=> ADP + DCDP | cytosol | 2.7.4.25 | WP_061555496.1 | -
Nucleoside-diphosphate kinase (ATP:dCDP) | ATP + DCDP <=> ADP + DCTP | cytosol | 2.7.4.6 | WP_044507082.1 | -
DCTP deaminase | DCTP + H+ + H2O => DUTP + Ammonium | cytosol | 3.5.4.13 | WP_044509540.1 | -
DUTP diphosphatase | DUTP + H2O => DUMP + H+ + Diphosphate | cytosol | 3.6.1.23 | WP_061559108.1 | -
5'-nucleotidase (dUMP) | DUMP + H2O => Deoxyuridine + Phosphate | cytosol | 3.1.3.89 | WP_061557574.1 | -
Deoxyuridine kinase (ATP:Deoxyuridine) | ATP + Deoxyuridine => ADP + DUMP + H+ | cytosol | 2.7.1.21 | - | -
Thymidylate synthase | DUMP + 5,10-Methylenetetrahydrofolate => 7,8-Dihydrofolate + DTMP | cytosol | 2.1.1.45 | WP_061558440.1 or WP_061559054.1 or WP_061559058.1 | -
DTMP kinase | ATP + DTMP <=> ADP + DTDP | cytosol | 2.7.4.9 | WP_061558539.1 | -
Nucleoside-diphosphate kinase (ATP:dTDP) | ATP + DTDP <=> ADP + DTTP | cytosol | 2.7.4.6 | WP_044507082.1 | -
Nucleoside triphosphate pyrophosphorylase (dttp) | DTTP + H2O => DTMP + H+ + Diphosphate | cytosol | 3.6.1.19 | WP_082811321.1 | -
5'-nucleotidase (dTMP) | DTMP + H2O => Phosphate + Thymidine | cytosol | 3.1.3.89 | WP_061557574.1 | -
Nucleoside-diphosphate kinase (ATP:dUDP) | ATP + DUDP <=> ADP + DUTP | cytosol | 2.7.4.6 | WP_044507082.1 | -
Nucleoside triphosphate pyrophosphorylase (dctp) | DCTP + H2O => DCMP + H+ + Diphosphate | cytosol | 3.6.1.65 | WP_061556647.1 or WP_082811321.1 | -
5'-nucleotidase (dCMP) | DCMP + H2O => Deoxycytidine + Phosphate | cytosol | 3.1.3.89 | WP_061557574.1 | -
Nucleoside triphosphate pyrophosphorylase (ctp) | CTP + H2O => CMP + H+ + Diphosphate | cytosol | 3.6.1.8 | WP_061556647.1 or WP_082811321.1 | -
Ribonucleoside-triphosphate reductase (CTP) (flavodoxin) | CTP + Flavodoxin (reduced) - obsolete => DCTP + H2O + Flavodoxin (oxidized) - obsolete | cytosol | - | - | -
Diguanylate cyclase | 2 GTP => 2 Diphosphate + Cyclic diguanosine monophosphate | cytosol | - | WP_007168097.1 or WP_061555541.1 or WP_061556790.1 or WP_061556910.1 or WP_061556941.1 or WP_061557545.1 or WP_061558493.1 | -
GTP diphosphohydrolase | GTP + 2 H2O => GMP + 2 H+ + 2 Phosphate | cytosol | 3.6.1.5 | WP_061560208.1 | -
Guanylate kinase (GMP:ATP) | ATP + GMP <=> ADP + GDP | cytosol | 2.7.4.8 | WP_082811576.1 | -
GTP amine hydrolysis (spontaneous) | GTP + H+ + H2O => Ammonium + XTP | cytosol | - | none (spontaneous) | -
Nucleoside triphosphate pyrophosphorylase (xtp) | H2O + XTP => H+ + Diphosphate + Xanthosine 5'-phosphate | cytosol | 3.6.1.66 | WP_061556502.1 | -
5'-nucleotidase (XMP) | H2O + Xanthosine 5'-phosphate => Phosphate + Xanthosine | cytosol | 3.1.3.5 | WP_061557574.1 | -
Guanylate cyclase | GTP => 3',5'-Cyclic GMP + Diphosphate | cytosol | 4.6.1.2 | WP_044505872.1 or WP_061556334.1 | -
3',5'-cyclic-nucleotide phosphodiesterase | 3',5'-Cyclic GMP + H2O => GMP + H+ | cytosol | 3.1.4.35 | WP_061558362.1 or WP_082811544.1 | -
Linear diguanylate phosphodiesterase | H2O + 5-Phosphoguanylyl(3->5)guanosine => 2 GMP + H+ | cytosol | - | - | -
Nucleoside-diphosphate kinase (ATP:GDP) | ATP + GDP <=> ADP + GTP | cytosol | 2.7.4.6 | WP_044507082.1 | -
Nucleoside-diphosphate kinase (ATP:UDP) | ATP + UDP <=> ADP + UTP | cytosol | 2.7.4.6 | WP_044507082.1 | -
Nucleoside triphosphate pyrophosphorylase (utp) | H2O + UTP => H+ + Diphosphate + UMP | cytosol | 3.6.1.8 | WP_082811321.1 | -
Nicotinate-nucleotide adenylyltransferase | ATP + H+ + Nicotinate D-ribonucleotide <=> Deamino-NAD+ + Diphosphate | cytosol | 2.7.7.18 | WP_081662021.1 or WP_082811583.1 | -
5'-nucleotidase (CMP) | CMP + H2O => Cytidine + Phosphate | cytosol | 3.1.3.91 | WP_061557574.1 | -
Cytidine deaminase | Cytidine + H+ + H2O => Ammonium + Uridine | cytosol | 3.5.4.5 | WP_061558462.1 | -
5'-nucleotidase (AMP) | AMP + H2O => Adenosine + Phosphate | cytosol | 3.1.3.5 | WP_061557574.1 | -
Adenosine kinase | Adenosine + ATP => ADP + AMP + H+ | cytosol | 2.7.1.74 | WP_044511982.1 | -
Nucleoside-triphosphatase (GTP) | GTP + H2O => GDP + H+ + Phosphate | cytosol | 3.6.5.6 | WP_061558558.1 | -
Nucleoside triphosphate pyrophosphorylase (gtp) | GTP + H2O => GMP + H+ + Diphosphate | cytosol | 3.6.1.8 | WP_082811321.1 or WP_082811583.1 | -
Nucleoside triphosphate pyrophosphorylase (atp) | ATP + H2O => AMP + H+ + Diphosphate | cytosol | 3.6.1.8 | WP_082811321.1 | -
Nucleoside triphosphate tripolyhydrolase | GTP + H2O => Guanosine + Inorganic triphosphate | cytosol | - | WP_061556263.1 | -
Ribonucleoside-diphosphate reductase (ADP) | ADP + Reduced thioredoxin => DADP + H2O + Oxidized thioredoxin | cytosol | 1.17.4.1 | WP_044509079.1 or WP_044511426.1 | -
Deoxyadenylate kinase | ATP + DAMP <=> ADP + DADP | cytosol | 2.7.4.3 | WP_061557657.1 | -
Nucleoside-diphosphate kinase (ATP:dADP) | ATP + DADP <=> ADP + DATP | cytosol | 2.7.4.6 | WP_044507082.1 | -
DATP amine hydrolysis (spontaneous) | DATP + H+ + H2O => DITP + Ammonium | cytosol | - | none (spontaneous) | -
Nucleoside triphosphate pyrophosphorylase (ditp) | DITP + H2O => DIMP + H+ + Diphosphate | cytosol | 3.6.1.66 | WP_061556502.1 | -
5'-nucleotidase (dIMP) | DIMP + H2O => Deoxyinosine + Phosphate | cytosol | - | - | -
Nucleoside triphosphate pyrophosphorylase (datp) | DATP + H2O => DAMP + H+ + Diphosphate | cytosol | 3.6.1.19 | WP_082811321.1 | -
5'-nucleotidase (dAMP) | DAMP + H2O => Deoxyadenosine + Phosphate | cytosol | 3.1.3.89 | WP_061557574.1 | -
Ribonucleoside-diphosphate reductase (GDP) | GDP + Reduced thioredoxin => DGDP + H2O + Oxidized thioredoxin | cytosol | 1.17.4.1 | WP_044509079.1 or WP_044511426.1 or (WP_061560137.1 and WP_082811524.1) | -
Deoxyguanylate kinase (dGMP:ATP) | ATP + DGMP <=> ADP + DGDP | cytosol | 2.7.4.8 | WP_082811576.1 | -
Nucleoside-diphosphate kinase (ATP:dGDP) | ATP + DGDP <=> ADP + DGTP | cytosol | 2.7.4.6 | WP_044507082.1 | -
Nucleoside triphosphate pyrophosphorylase (dgtp) | DGTP + H2O => DGMP + H+ + Diphosphate | cytosol | 3.6.1.19 | WP_082811321.1 or WP_082811583.1 | -
5'-nucleotidase (dGMP) | DGMP + H2O => Deoxyguanosine + Phosphate | cytosol | 3.1.3.89 | WP_061557574.1 | -
Nucleoside triphosphate tripolyhydrolase | DGTP + H2O => Deoxyguanosine + Inorganic triphosphate | cytosol | 3.1.5.1 | WP_061556263.1 | -
Ribonucleoside-diphosphate reductase (UDP) | Reduced thioredoxin + UDP => DUDP + H2O + Oxidized thioredoxin | cytosol | 1.17.4.1 | WP_044509079.1 or WP_044511426.1 | -
Ribonucleoside-triphosphate reductase (GTP) (flavodoxin) | GTP + Flavodoxin (reduced) - obsolete => DGTP + H2O + Flavodoxin (oxidized) - obsolete | cytosol | - | - | -

Genes: WP_061558908.1, WP_061558352.1, WP_044505872.1, WP_061556142.1, WP_061556189.1, WP_061556334.1, WP_061556581.1, WP_061559401.1, WP_044508778.1, WP_061556518.1, WP_044511982.1, WP_061555492.1, WP_061556548.1, WP_061557658.1, WP_061559372.1, WP_061560207.1, WP_061559157.1, WP_061557387.1, WP_061557547.1, WP_061558462.1, WP_061555496.1, WP_061557657.1, WP_044509540.1, WP_082811576.1, WP_007168097.1, WP_061555541.1, WP_061556790.1, WP_061556910.1, WP_061556941.1, WP_061557545.1, WP_061558493.1, WP_061558539.1, WP_061559108.1, WP_061560208.1, WP_061558076.1, WP_061559874.1, WP_061558117.1, WP_061557406.1, WP_061558425.1, WP_044507082.1, WP_081662021.1, WP_082811583.1, WP_061557574.1, WP_061558558.1, WP_082811321.1, WP_061556502.1, WP_061556647.1, WP_061556263.1, WP_061558362.1, WP_082811544.1, WP_082811482.1, WP_044509079.1, WP_044511426.1, WP_061560137.1, WP_082811524.1, WP_061558463.1, WP_061558440.1, WP_061559054.1, WP_061559058.1, WP_044510808.1, WP_044511308.1, WP_061558470.1

Subsystem: Nucleotide Salvage Pathway